A KEGG organism pathway
Organism: Candidatus Planktophila lacus (Prokaryotes > Bacteria > Actinomycetota > Planktophila)
Genes are placed on KEGG's reference pathway by orthology. The organism may not use every step.

Reactions
3-Oxopalmitoyl-CoA <=> Tetradecanoyl-CoA + Acetyl-CoA. Tetradecanoyl-CoA + Acetyl-CoA <=> CoA + 3-Oxopalmitoyl-CoA (R03991, EC 2.3.1.16). Catalysed by acetyl-CoA acyltransferase: A1s21148_04285.
3-Oxotetradecanoyl-CoA <=> Lauroyl-CoA + Acetyl-CoA. Lauroyl-CoA + Acetyl-CoA <=> CoA + 3-Oxotetradecanoyl-CoA (R03858, EC 2.3.1.16). Catalysed by acetyl-CoA acyltransferase: A1s21148_04285.
3-Oxododecanoyl-CoA <=> Decanoyl-CoA + Acetyl-CoA. Decanoyl-CoA + Acetyl-CoA <=> CoA + 3-Oxododecanoyl-CoA (R04742, EC 2.3.1.16). Catalysed by acetyl-CoA acyltransferase: A1s21148_04285.
3-Oxodecanoyl-CoA <=> Octanoyl-CoA + Acetyl-CoA. Octanoyl-CoA + Acetyl-CoA <=> CoA + 3-Oxodecanoyl-CoA (R03778, EC 2.3.1.16). Catalysed by acetyl-CoA acyltransferase: A1s21148_04285.
3-Oxooctanoyl-CoA <=> Hexanoyl-CoA + Acetyl-CoA. Hexanoyl-CoA + Acetyl-CoA <=> CoA + 3-Oxooctanoyl-CoA (R04747, EC 2.3.1.16). Catalysed by acetyl-CoA acyltransferase: A1s21148_04285.
3-Oxohexanoyl-CoA <=> Butanoyl-CoA + Acetyl-CoA. Acetyl-CoA + Butanoyl-CoA <=> CoA + 3-Oxohexanoyl-CoA (R01177, EC 2.3.1.16). Catalysed by acetyl-CoA acyltransferase: A1s21148_04285.
Acetoacetyl-CoA <=> Acetyl-CoA. 2 Acetyl-CoA <=> CoA + Acetoacetyl-CoA (R00238, EC 2.3.1.16). Catalysed by acetyl-CoA acyltransferase: A1s21148_04285.
Hexadecanoic acid <=> Palmitoyl-CoA. ATP + Hexadecanoic acid + CoA <=> AMP + Palmitoyl-CoA + Diphosphate (R01280, EC 6.2.1.3). Catalysed by long-chain-fatty-acid---CoA ligase: A1s21148_04235.
Aldehyde <=> Fatty acid. Aldehyde + NAD+ + H2O <=> Fatty acid + NADH + H+ (R00631, EC 1.2.1.3). Catalysed by aldehyde dehydrogenase (NAD+): A1s21148_05625.

Name of this pathway: Fatty acid degradation - Candidatus Planktophila lacus
KEGG pathway plan00071
Class: Metabolism > Lipid metabolism

Modules complete in this genome
beta-Oxidation, acyl-CoA synthesis (M00086)
